LPS core biosynthesis in Corallococcus macrosporus DSM 14697

Class: Bacterial outer membrane biogenesis. Proteins placed by automatic annotation (unreviewed entries).

Member: lipid IVA 3-deoxy-D-manno-octulosonic acid transferase (EC 2.4.99.12). Genes: MYMAC_004608 (A0A250K052)
  lipid IVA (E. coli) + CMP-3-deoxy-beta-D-manno-octulosonate = alpha-Kdo-(2->6)-lipid IVA (E. coli) + CMP + H(+) [RHEA:28066]
